Protein lipoylation via endogenous pathway in Sulfurirhabdus autotrophica

Class: Protein modification. Proteins placed by automatic annotation (unreviewed entries).

Sub-pathway: protein N(6)-(lipoyl)lysine from octanoyl-[acyl-carrier-protein]
Step 1 of 2: lipoyl(octanoyl) transferase (EC 2.3.1.181). Genes: lipB (EDC63_104126, A0A4V2W2I6)
  octanoyl-[ACP] + L-lysyl-[protein] = N(6)-octanoyl-L-lysyl-[protein] + holo-[ACP] + H(+) [RHEA:17665]
Step 2 of 2: lipoyl synthase (EC 2.8.1.8). Genes: lipA (EDC63_107126, A0A4R3Y3V6), lipA (EDC63_104125, A0A4R3YAW5)
  [[Fe-S] cluster scaffold protein carrying a second [4Fe-4S](2+) cluster] + N(6)-octanoyl-L-lysyl-[protein] + 2 oxidized [2Fe-2S]-[ferredoxin] + 2 S-adenosyl-L-methionine + 4 H(+) = [[Fe-S] cluster scaffold protein] + N(6)-[(R)-dihydrolipoyl]-L-lysyl-[protein] + 4 Fe(3+) + 2 hydrogen sulfide + 2 5'-deoxyadenosine + 2 L-methionine + 2 reduced [2Fe-2S]-[ferredoxin] [RHEA:16585]
